Organism: Rattus rattus
Source: Rat Genome Database Pathway Ontology annotations
Evidence codes: ISO sequence orthology

Genes annotated directly (1):
- Src (SRC proto-oncogene, non-receptor tyrosine kinase): ISO PMID:16600505

Further genes annotated to more specific terms (217):
Stxbp1 Grk6 Ap2a2 Grk1 Grk5 Adcy5 Rgs2 Ppp1r1b Pafah1b3 Rgs6 Espn Otof Crkl Chrnb4 Rcvrn Gucy2d Kcnj14 Kcnd1 Actb Dok7 Chrm3 Ntrk2 Glrb Ap2b1 Slc17a8
Pls1 Dab1 Drd4 Ush2a Drd5 Gnao1 Bdnf Cltc Htr7 Chrng Ppp2ca Cpn1 Ptk2 Egr1 Cbl Pik3ca Serping1 Gnb5 Xpnpep2 Map2k7 Pde6g Kcnj2 Prkaca Itga3 Dnm1
Cdk5 Chrm4 Chrnb2 Pls3 Panx1 Pde6h Lnpep Gnas Gnai1 Gna11 Panx2 Cimip3 Eps15 Slc18a3 Cltb Ush1c Drd2 Gngt2 Cnga3 Myo3a Dnmbp Rgs7bp Dnm3 Adrb1 Gnaq
Chrna4 Actg1 Frs2 Serpina4 Grk2 Kng1 Slc5a7 Chrna5 Pde6c Chrnb1 Klkb1 Pip5k1c Mapk8 Pik3r1 Grk4 Rgs7 Gnal Gnat1 Lrpap1 Chrna9 Htr6 Vldlr Gnb3 Cdk5r1 Ptprq
Slc24a1 Rap1a Grb2 Arhgef2 Clta Lrp8 Chrna7 Sag Snx13 Ppp1ca Gria1 Grk3 Grin1 Arrb2 Chrm2 Gsk3b Sos1 Ppp2cb Dnajc6 Rgs9 Map3k11 Grin3b Myo6 Chrnb3 Ache
Ppp3cc Grin2a Xpnpep1 Snap91 Nck2 Ppp1cc Chrna3 Fyn Ap2a1 Gnb1 Ush1g Htr4 Opn1sw Myo1c Cngb1 Kcnd3 Prkacb Ppp3cb Glra1 Chrne Drd3 Chat Grin3a Pde6b Ppp1cb
Drd1 Agt Bdkrb1 F12 Cpm Itgb1 Pafah1b2 Tiam1 Sh3gl1 Musk Csnk1a1 Hspa8 Arrb1 Akt1 Grin2b Slc24a2 Ppp2r3a Pcdh15 Sh3gl2 Ap2m1 Adcy2 Chrm1 Adrb2 Rgs9bp Chrna1
Gng12 Bdkrb2 Esr1 Ap2s1 Ppp2r5d Shc1 Rapsn Rgs4 Gnai2 Cngb3 Epn1 Grik1 Ptpn5 Gucy2f Rho Chrm5 Adgrv1 Cnga1 Mme Pde6a Pafah1b1 Ncoa6 Gper1 Guca1b Creb1
Whrn Chrna2 Gngt1 Itsn1 Chrnd Reln Ppp3ca Agrn Synj1 Chrna6 Rapgef1 Gnat2 Arr3 Gphn Myo7a Chrna10 Sh3gl3

Pathway: signaling pathway pertinent to the brain and nervous system
Those signaling pathways that are involved in or mediate the various aspects of nervous system and/or brain function.
Identifier: PW:0000059
Parent terms: is a signaling pathway
Child terms with annotated genes: neuron-to-neuron signaling pathways (126); Reelin signaling pathway (30); altered signaling pathway pertinent to the brain and nervous system (11); thyroid hormone signaling pathway (1); neurotrophic factor signaling pathway (8); sensory system signaling pathway (63)
